# ccr10
Organism: Danio rerio

Ligands in cell-cell communication lists:
- ccl27b: listed by CellChatDB, ConnectomeDB2025; CCL signalling; secreted signaling; KEGG: mmu04060; inferred from the human pair; PMID 10725696, 10725697, 11821900, 10781587, 10975800
- ccl19a.1: listed by ConnectomeDB2025; inferred from the human pair; PMID 10706668
- ccl25a: listed by ConnectomeDB2025; inferred from the human pair; PMID 10706668
- ccl25b: listed by ConnectomeDB2025; inferred from the human pair; PMID 10706668
- ccl27a: listed by CellChatDB; CCL signalling; secreted signaling; KEGG: mmu04060
- ccl35.1: listed by ConnectomeDB2025; inferred from the human pair; PMID 9364936
- ccl38.1: listed by ConnectomeDB2025; inferred from the human pair; PMID 9364936
- ccl38.6: listed by ConnectomeDB2025; inferred from the human pair; PMID 9364936